Organism: Malus domestica
Source: MapMan bin assignment (PLAZA 5.0)

Ornithine (13):
MD15G1298200, MD06G1033100, MD10G1088500, MD06G1033200, MD05G1222800, MD04G1121900, MD08G1134500, MD17G1219100, MD00G1050500, MD10G1204400, MD16G1275900, MD02G1187100, MD12G1138500

Arginine (14):
MD11G1021800 MD03G1020600 MD15G1342500 MD06G1144100 MD15G1024200 MD08G1028500 MD06G1144000 MD14G1006400 MD11G1125100 MD14G1159300 MD12G1008900 MD14G1006200 MD15G1342400 MD03G1111400

Gamma-aminobutyrate (5):
MD09G1277000 MD09G1276300 MD16G1010800 MD14G1242700 MD06G1235500

Proline (11):
MD05G1281300, MD12G1094200, MD01G1140200, MD00G1141100, MD04G1136200, MD12G1150700, MD12G1094100, MD14G1084400, MD12G1091800, MD10G1260100, MD07G1204500

MapMan bin: Amino acid metabolism > biosynthesis > glutamate family > glutamate-derived amino acids
Identifier: 4.1.1.1
Parent bin: Amino acid metabolism > biosynthesis > glutamate family
Child terms with annotated genes: Amino acid metabolism > biosynthesis > glutamate family > glutamate-derived amino acids > ornithine (13); Amino acid metabolism > biosynthesis > glutamate family > glutamate-derived amino acids > arginine (14); Amino acid metabolism > biosynthesis > glutamate family > glutamate-derived amino acids > gamma-aminobutyrate (GABA) (5); Amino acid metabolism > biosynthesis > glutamate family > glutamate-derived amino acids > proline (11)
